L-phenylalanine degradation in Pan paniscus

Class: Amino-acid degradation. Proteins placed by automatic annotation (unreviewed entries).

Sub-pathway: acetoacetate and fumarate from L-phenylalanine
Step 1 of 6: phenylalanine 4-monooxygenase (EC 1.14.16.1). Genes: ENSPPAG00000011956.1 (A0A2R8ZCI5)
  (6R)-L-erythro-5,6,7,8-tetrahydrobiopterin + L-phenylalanine + O2 = (4aS,6R)-4a-hydroxy-L-erythro-5,6,7,8-tetrahydrobiopterin + L-tyrosine [RHEA:20273]
Step 2 of 6: tyrosine transaminase (EC 2.6.1.5); aromatic-amino-acid transaminase (EC 2.6.1.57). Genes: ENSPPAG00000038577.1 (A0A2R9BXN4)
  L-tyrosine + 2-oxoglutarate = 3-(4-hydroxyphenyl)pyruvate + L-glutamate [RHEA:15093]
Step 4 of 6: homogentisate 1,2-dioxygenase (EC 1.13.11.5). Genes: ENSPPAG00000031410.1 (A0A2R9AGX4)
  homogentisate + O2 = 4-maleylacetoacetate + H(+) [RHEA:15449]
Step 5 of 6: maleylacetoacetate isomerase (EC 5.2.1.2); glutathione transferase (EC 2.5.1.18). Genes: ENSPPAG00000041126.1 (A0A2R9C487)
  4-maleylacetoacetate = 4-fumarylacetoacetate [RHEA:14817]
  RX + glutathione = an S-substituted glutathione + a halide anion + H(+) [RHEA:16437]
Step 6 of 6: fumarylacetoacetase (EC 3.7.1.2). Genes: ENSPPAG00000043437.1 (A0A2R9CI95)
  4-fumarylacetoacetate + H2O = acetoacetate + fumarate + H(+) [RHEA:10244]
